# Plk1
Organism: Mus musculus (translated from human by orthology)
Modification: phosphorylation
Protein name: Serine/threonine-protein kinase PLK1

Substrates and sites (the sources may list a subunit or partner of the modifying enzyme):
Anapc1: Thr291 [HPRD, KEA, PhosphoSite, phosphoELM; PMID 14657031]; Ser355 [HPRD, KEA, PhosphoSite, SIGNOR, phosphoELM; PMID 14657031]; Ser373 [KEA, PhosphoSite, phosphoELM; PMID 14657031]; Ser377 [HPRD, KEA, PhosphoSite, phosphoELM; PMID 14657031]; Thr520 [HPRD, KEA, PhosphoSite, phosphoELM; PMID 14657031]; Thr530 [HPRD, KEA, PhosphoSite, phosphoELM; PMID 14657031]; Ser547 [HPRD, KEA, PhosphoSite, phosphoELM; PMID 14657031]; Ser686 [HPRD, KEA, PhosphoSite, phosphoELM; PMID 14657031, 16565220]; Ser688 [HPRD, KEA, PhosphoSite, phosphoELM; PMID 14657031, 15302935, 16565220]; Thr701 [HPRD, KEA, PhosphoSite, phosphoELM; PMID 14657031]
Anapc4: Ser779 [HPRD, KEA, PhosphoSite, phosphoELM; PMID 14657031]
Anapc7: Ser17 [KEA, PhosphoSite; PMID 14657031]; Ser23 [KEA, PhosphoSite; PMID 14657031]; Ser30 [KEA, PhosphoNetworks, PhosphoSite; PMID 14657031]; Ser64 [PhosphoSite]
Arhgdia: Thr91 [SIGNOR; PMID 38355643]
Atxn10: Ser77 [PhosphoSite, REACH, RLIMS-P, SIGNOR, Sparser; PMID 21857149, 25666058]; Thr82 [PhosphoSite, REACH, SIGNOR, Sparser; PMID 21857149, 25666058]
Axin1: Ser157 [PhosphoSite]
Axin2: Ser311 [PhosphoSite, REACH, SIGNOR, Sparser; PMID 28415805, 29716963, 26438599]
Bcl2l1: Ser62 [PhosphoSite, REACH, phosphoELM; PMID 27398719, 28481930, 33498615]
Bora: Ser458 [SIGNOR; PMID 18378770, 18521620]; Thr462 [SIGNOR; PMID 18378770, 18521620]; Ser498 [NCI-PID, PhosphoSite, REACH, RLIMS-P, SIGNOR, Sparser; PMID 18378770, 18521620, 27504491]
Brca1: Ser1164 [PhosphoSite, REACH, RLIMS-P, Sparser; PMID 26745677]
Brca2: Ser185 [SIGNOR; PMID 12815053]; Thr195 [SIGNOR; PMID 12815053]; Ser197 [SIGNOR; PMID 12815053]; Ser198 [SIGNOR; PMID 12815053]; Thr199 [SIGNOR; PMID 12815053]; Ser241 [HPRD, KEA, PhosphoNetworks, PhosphoSite; PMID 12815053]
Brf1: Ser449 [PhosphoSite, Sparser; PMID 22281053, 31781337]
Bub1b: Ser665 [KEA, NCI-PID, PhosphoSite, REACH, SIGNOR, Sparser, dbPTM, phosphoELM; PMID 17785528, 22566210, 23455478, 23695676, 26259146, 27308323, 33280275]; Thr669 [PhosphoSite, SIGNOR; PMID 23079597]; Thr781 [SIGNOR; PMID 17376779]; Thr998 [SIGNOR; PMID 17376779]
Ccdc141: Thr91 [PhosphoSite]
Ccnb1: Ser123 [HPRD, KEA, PhosphoSite, Reactome, SIGNOR, phosphoELM; PMID 11242082, 12447691]; Ser125 [SIGNOR; PMID 11242082]; Ser130 [HPRD, KEA, PhosphoSite, Reactome, SIGNOR, phosphoELM; PMID 11242082, 12447691]; Ser144 [HPRD, KEA, PhosphoNetworks, PhosphoSite, REACH, RLIMS-P, Reactome, SIGNOR, Sparser, phosphoELM; PMID 11242082, 16854412, 20404109, 32518522]
Ccnt1: Ser565 [PhosphoSite, RLIMS-P, SIGNOR, Sparser; PMID 23977272]
Cdc16: Ser114 [PhosphoSite, phosphoELM]
Cdc20: Ser170 [PhosphoSite, REACH, RLIMS-P, SIGNOR, Sparser; PMID 23643811]
Cdc23: Thr562 [HPRD, PhosphoSite, phosphoELM]
Cdc25b: Ser50 [PhosphoSite]; Thr58 [PhosphoSite]; Ser209 [PhosphoSite]; Ser292 [PhosphoSite]; Ser351 [PhosphoSite]; Ser372 [PhosphoSite]
Cdc25c: Ser77 [PhosphoSite]; Ser220 [HPRD, KEA, NCI-PID, PhosphoNetworks, PhosphoSite, REACH, RLIMS-P, Reactome, SIGNOR, Sparser, phosphoELM; PMID 11897663, 14968113, 10980711, 17097061, 17634129, 19607708, 20668692, 22852086, 24525428, 27038604, 28396830, 32251461, 32393310, 32518522]
Cdc27: Thr205 [HPRD, PhosphoSite, phosphoELM]; Thr209 [KEA, PhosphoSite, phosphoELM; PMID 14657031]; Ser427 [KEA, PhosphoNetworks, PhosphoSite; PMID 14657031]; Thr431 [KEA, PhosphoSite; PMID 14657031]; Ser433 [HPRD, PhosphoSite, phosphoELM]; Ser435 [KEA, PhosphoNetworks, PhosphoSite; PMID 14657031, 16565220]; Thr437 [HPRD, PhosphoSite, phosphoELM]; Ser441 [HPRD, PhosphoSite, phosphoELM]; Thr447 [KEA, PhosphoSite; PMID 14657031]; Thr453 [HPRD, PhosphoSite, phosphoELM]
Cdca5: Thr114 [PhosphoSite]; Ser151 [PhosphoSite, SIGNOR; PMID 23901111]
Cdk5rap2: Ser608 [PhosphoSite, REACH, Sparser; PMID 29282278]
Cds1: Thr68 [KEA; PMID 10973490]
Celsr1: Ser2741 [PhosphoSite]; Thr2750 [PhosphoSite]; Ser2752 [PhosphoSite]
Cenpq: Thr123 [PhosphoSite, SIGNOR; PMID 25670858]; Ser138 [PhosphoSite, SIGNOR; PMID 25670858]; Ser248 [PhosphoSite, SIGNOR; PMID 25670858]; Ser255 [PhosphoSite, SIGNOR; PMID 25670858]
Cenpu: Ser73 [SIGNOR; PMID 17081991]; Thr74 [SIGNOR; PMID 17081991]
Cep55: Ser434 [HPRD, KEA, PhosphoSite, REACH, RLIMS-P, SIGNOR, Sparser, dbPTM, phosphoELM; PMID 16198290, 16964243, 18669648, 19413330, 19664994, 19691289, 20068231, 17081983, 21079244, 27127172, 29743530]
Cep68: Ser332 [PhosphoSite, REACH, RLIMS-P, SIGNOR, Sparser; PMID 25503564]
Chek2: Thr68 [HPRD, KEA, PhosphoSite, REACH, RLIMS-P, SIGNOR, Sparser, phosphoELM; PMID 10973490, 11901158, 12242661, 12493754, 18802408, 18804494, 19216791, 24844881]; Thr77 [HPRD, KEA, PhosphoSite, REACH, RLIMS-P, SIGNOR, Sparser, phosphoELM; PMID 10973490, 11901158, 12242661, 12493754, 18802408, 18804494, 19216791, 24844881]
Cip2a: Ser906 [PhosphoSite, REACH, RLIMS-P; PMID 28935709]
Clasp2: Ser1026 [PhosphoSite]
Clip1: Ser194 [HPRD, PhosphoSite, REACH, RLIMS-P, SIGNOR, Sparser, phosphoELM; PMID 20664522, 23661607, 24630986, 26899266, 33280275]; Ser311 [HPRD, PhosphoSite, RLIMS-P, SIGNOR; PMID 24451569]
Clspn: Ser30 [NCI-PID, PhosphoSite, SIGNOR; PMID 16885021, 16885022, 16934469]
Ctnnb1: Ser60 [PhosphoSite, Sparser; PMID 34585824]; Ser718 [PhosphoSite, REACH, RLIMS-P, SIGNOR, Sparser; PMID 19001871]
Dctn1: Ser179 [PhosphoSite, REACH, SIGNOR, Sparser; PMID 20679239, 21931181, 23661607, 23985322, 28415805]
Dnmt3a: Ser389 [SIGNOR, Sparser; PMID 34051063]
Dvl2: Thr206 [PhosphoSite, RLIMS-P, SIGNOR; PMID 20823832]
Dzip1: Ser210 [PhosphoSite]
Ect2: Thr815 [HPRD, KEA; PMID 16247472, 18669648]; Thr846 [HPRD, PhosphoSite, phosphoELM]
Ercc6l: Thr1057 [PhosphoSite, RLIMS-P, dbPTM; PMID 22527115, 17218258]
Espl1: Ser1394 [HPRD, PhosphoSite, SIGNOR, phosphoELM; PMID 17974570]
Fadd: Ser191 [HPRD, PhosphoSite, REACH, SIGNOR, Sparser, phosphoELM; PMID 20890306, 25949173]
Fbxo5: Ser124 [NCI-PID, PhosphoSite, Reactome; PMID 15148369, 15469984]; Ser128 [NCI-PID, PhosphoSite, Reactome; PMID 15148369, 15469984]
Firrm: Ser43 [PhosphoSite]; Ser795 [PhosphoSite]
Foxm1: Ser727 [PhosphoSite, SIGNOR, dbPTM; PMID 19737929, 19160488]; Ser736 [SIGNOR; PMID 19737929]
G6pdx: Thr406 [SIGNOR; PMID 29138396]; Thr466 [SIGNOR; PMID 29138396]
Gli1: Ser481 [PhosphoSite]
Gtse1: Ser456 [HPRD, PhosphoSite]
Hnrnpu: Ser58 [PhosphoSite, REACH, RLIMS-P, Sparser; PMID 25986610, 27303920]
Hsf1: Ser216 [PhosphoSite, REACH, RLIMS-P, SIGNOR, Sparser; PMID 18794143, 32331382, 35053319]; Ser415 [PhosphoSite, REACH, RLIMS-P, Sparser; PMID 15661742, 27354066]
Hspa1a: Ser631 [PhosphoSite]; Ser633 [PhosphoSite]
Ikbkb: Ser733 [SIGNOR; PMID 18957422]; Ser740 [SIGNOR; PMID 18957422]
Irs1: Ser24 [SIGNOR; PMID 15849359]
Irs2: Ser556 [PhosphoSite, RLIMS-P, Sparser; PMID 25830382, 27220401, 29753186]; Ser1098 [PhosphoSite]
Kat7: Ser57 [HPRD, PhosphoSite, REACH, RLIMS-P, SIGNOR, Sparser, dbPTM, phosphoELM; PMID 18250300, 22309699, 30745998, 33014433, 17525332, 18669648, 19007248, 19413330, 19690332]; Ser59 [HPRD, PhosphoSite, REACH, RLIMS-P, SIGNOR, Sparser, dbPTM, phosphoELM; PMID 18250300, 22309699, 30745998, 33014433, 17525332, 18669648, 19007248, 19413330, 19690332]
Kdm1a: Ser127 [PhosphoSite, REACH, RLIMS-P, Sparser; PMID 28344766]
Kif20a: Ser527 [REACH, RLIMS-P, Reactome, Sparser, dbPTM; PMID 12939256, 20148280, 24244223, 16565220, 18669648, 19007248]
Kif23: Ser904 [PhosphoSite, REACH, Reactome; PMID 24244223]; Ser905 [PhosphoSite, REACH, Reactome; PMID 24244223]
Kif2b: Thr125 [PhosphoSite, REACH, RLIMS-P, SIGNOR, Sparser; PMID 22535524, 25504441, 32017920]; Ser200 [PhosphoSite, REACH; PMID 32017920]; Ser201 [PhosphoSite]; Ser204 [PhosphoSite, REACH, RLIMS-P, SIGNOR, Sparser; PMID 22535524, 25504441]
Kif2c: Ser621 [PhosphoSite, REACH, RLIMS-P, SIGNOR, Sparser; PMID 24931513, 25504441]; Ser716 [PhosphoSite, REACH, RLIMS-P, SIGNOR, Sparser; PMID 24931513, 26206521]
Kiz: Thr391 [SIGNOR; PMID 16980960]
Kmt2e: Ser861 [PhosphoSite, REACH, RLIMS-P, Sparser; PMID 27002166]
Mad1l1: Ser22 [PhosphoSite]; Ser29 [PhosphoSite]
Map2k1: Ser218 [PhosphoSite]; Ser222 [PhosphoSite]
Map2k2: Ser222 [PhosphoSite]; Ser226 [PhosphoSite]
Map9: Ser289 [PhosphoSite, SIGNOR, Sparser; PMID 20615875, 28980356]
Mdm2: Ser258 [PhosphoSite, REACH, RLIMS-P, SIGNOR, Sparser; PMID 12383858, 19833129, 23948487, 24265276, 26754547, 26900800, 30862113]; Ser266 [PhosphoSite, phosphoELM]
Mre11: Ser648 [PhosphoSite, REACH, RLIMS-P, SIGNOR, Sparser; PMID 28512243, 33066048]; Ser686 [PhosphoSite, REACH, Sparser; PMID 28512243]
Myc: Ser62 [PhosphoSite, REACH; PMID 25915540]
Myt1: Ser428 [KEA, REACH; PMID 12738781, 26899266, 28415805]; Ser431 [HPRD, KEA; PMID 12738781]
Nedd1: Ser397 [PhosphoSite, SIGNOR, dbPTM; PMID 19509060, 18691976]; Ser405 [HPRD, PhosphoSite]; Ser426 [PhosphoSite, SIGNOR, dbPTM; PMID 19509060]; Ser637 [PhosphoSite, SIGNOR, dbPTM; PMID 19509060]
Nefl: Ser473 [PhosphoSite]
Nek9: Thr210 [SIGNOR; PMID 21642957]
Ninl: Ser89 [KEA, PhosphoNetworks, PhosphoSite, SIGNOR, phosphoELM; PMID 12852856]; Ser685 [SIGNOR; PMID 12852856]
Notch1: Ser1791 [PhosphoSite, SIGNOR; PMID 31597699]; Ser2440 [PhosphoSite, SIGNOR; PMID 31597699]
Npm1: Ser4 [HPRD, KEA, PhosphoSite, REACH, RLIMS-P, SIGNOR, Sparser, phosphoELM; PMID 15190079, 19413330, 19651622, 20068231, 17081983, 27619510]
Nuak1: Ser477 [PhosphoSite, REACH; PMID 24785407]; Ser481 [PhosphoSite, REACH, RLIMS-P; PMID 24785407]
Nudc: Ser275 [HPRD, KEA, NCI-PID, PhosphoNetworks, PhosphoSite, REACH, RLIMS-P, Reactome, SIGNOR, Sparser, dbPTM, phosphoELM; PMID 12852857, 16860740, 27074040, 33280275]; Ser327 [HPRD, KEA, NCI-PID, PhosphoNetworks, PhosphoSite, REACH, Reactome, SIGNOR, Sparser, phosphoELM; PMID 12852857, 16860740, 27074040, 33280275]
Optn: Ser187 [HPRD, PhosphoSite, REACH, RLIMS-P, Reactome, SIGNOR, Sparser; PMID 22365832, 25923723, 29867991]
Orc2: Ser187 [PhosphoSite, REACH, RLIMS-P, Sparser; PMID 21947279, 22309699, 27330107]
Parp10: Thr550 [PhosphoSite, REACH, SIGNOR; PMID 32060423]
Pin1: Ser67 [KEA, PhosphoNetworks, PhosphoSite, REACH, RLIMS-P, SIGNOR, Sparser, phosphoELM; PMID 16118204, 22926167, 23633483, 25070718, 25766872, 27618008, 31795496, 32195254]
Pinx1: Ser110 [PhosphoSite, SIGNOR; PMID 20573420]; Ser117 [PhosphoSite, SIGNOR; PMID 20573420]; Thr141 [PhosphoSite, SIGNOR; PMID 20573420]; Thr317 [PhosphoSite, SIGNOR; PMID 20573420]
Pkmyt1: Thr417 [SIGNOR; PMID 12738781]; Ser426 [HPRD, KEA, PhosphoNetworks, PhosphoSite, SIGNOR, Sparser, dbPTM, phosphoELM; PMID 12738781, 26899266]
Plekhg6: Thr575 [PhosphoSite, REACH, RLIMS-P, SIGNOR, Sparser; PMID 18694934]
Plk1: Thr210 [KEA, REACH, RLIMS-P, Sparser; PMID 12207013, 19706760, 24785407, 25925375, 27568005]
Ppp1r7: Ser24 [PhosphoSite]; Ser27 [PhosphoSite]; Ser45 [PhosphoSite]; Ser48 [PhosphoSite]; Thr278 [PhosphoSite]
Ppp6r2: Ser289 [PhosphoSite]
Prkaa2: Thr172 [PhosphoSite]
Prkdc: Ser3206 [PhosphoSite, REACH, RLIMS-P, SIGNOR, Sparser; PMID 24844881, 25550082, 25925375]
Prkn: Ser378 [PhosphoSite, REACH, SIGNOR, Sparser; PMID 26387737, 26431023]
Pten: Ser380 [PhosphoSite, REACH, RLIMS-P, Sparser; PMID 24811168, 27819275, 32532965]; Thr382 [PhosphoSite, REACH, RLIMS-P; PMID 24706748, 32532965]; Thr383 [PhosphoSite, REACH; PMID 32532965]
Ptpn1: Ser286 [PhosphoSite, REACH, RLIMS-P, SIGNOR; PMID 23348582]; Ser393 [PhosphoSite, RLIMS-P; PMID 23348582]
Racgap1: Ser150 [dbPTM; PMID 19468300]; Ser158 [HPRD, PhosphoSite, RLIMS-P, SIGNOR, Sparser, dbPTM, phosphoELM; PMID 19468302, 30649923, 19007248, 19468300, 19690332]; Ser165 [HPRD, PhosphoSite, RLIMS-P, dbPTM, phosphoELM; PMID 19468300, 16565220, 17081983, 19468302]; Ser171 [HPRD, PhosphoSite, SIGNOR, dbPTM, phosphoELM; PMID 19468302, 16565220, 19007248, 19468300]; Ser215 [HPRD, PhosphoSite, SIGNOR, phosphoELM; PMID 19468302]
Rad21: Ser175 [PhosphoSite]
Rad51: Ser14 [PhosphoSite, REACH, RLIMS-P, SIGNOR, Sparser; PMID 22325348, 22325354, 23675572, 24835992, 25852742, 26059434, 26745677, 26811421, 28415805, 29216366, 33433732, 34197606]
Raf1: Ser338 [REACH, SIGNOR, Sparser; PMID 27003818, 28953239]; Ser339 [REACH, RLIMS-P, SIGNOR, Sparser; PMID 27003818, 28953239]
Ran: Ser135 [HPRD, PhosphoSite, RLIMS-P, SIGNOR; PMID 16930555]
Rap1gap: Ser525 [PhosphoSite, RLIMS-P, SIGNOR; PMID 25329897]
Rbbp8: Ser720 [PhosphoSite, REACH; PMID 34343212]
Riok2: Ser337 [PhosphoSite, REACH, RLIMS-P, SIGNOR; PMID 21880710, 28821723]
Ripk3: Ser369 [PhosphoSite]
Rsf1: Ser1359 [PhosphoSite, REACH, RLIMS-P, SIGNOR, Sparser; PMID 26259146, 34147108]
Ruvbl1: Thr239 [PhosphoSite, RLIMS-P, Sparser; PMID 26201077]
Sgo1: Ser73 [NCI-PID, PhosphoSite; PMID 18331714]; Thr146 [NCI-PID, PhosphoSite; PMID 18331714]
Snca: Ser129 [HPRD, PhosphoSite, REACH, SIGNOR, Sparser, phosphoELM; PMID 19004816, 19889641, 28067771, 33428941]
Sncb: Ser117 [SIGNOR; PMID 19889641]
Spag9: Thr351 [PhosphoSite, RLIMS-P; PMID 26468278]
Srebf1: Ser467 [SIGNOR; PMID 27579997]
Sri: Thr155 [PhosphoSite, SIGNOR; PMID 24427308]
Stil: Ser1083 [PhosphoSite]; Ser1091 [PhosphoSite]
Stk3: Ser15 [PhosphoSite, REACH, SIGNOR, Sparser; PMID 30611117, 33280275, 37739411]; Ser18 [PhosphoSite, REACH, Sparser; PMID 33280275]; Ser316 [PhosphoSite, REACH, Sparser; PMID 33280275]
Stk38: Thr7 [PhosphoSite, REACH, Sparser; PMID 26057687, 31185650]; Thr183 [PhosphoSite, REACH, SIGNOR, Sparser; PMID 26057687, 31185650]; Thr407 [PhosphoSite, REACH, SIGNOR, Sparser; PMID 26057687, 31185650]
Sugt1: Ser302 [HPRD, PhosphoSite, SIGNOR; PMID 22869522]
Sun1: Ser139 [PhosphoSite, RLIMS-P, SIGNOR; PMID 25482198]
Suz12: Ser541 [PhosphoSite, SIGNOR; PMID 25855382]; Ser543 [PhosphoSite, SIGNOR; PMID 25855382]; Ser548 [PhosphoSite, SIGNOR; PMID 25855382]
Svil: Ser220 [PhosphoSite, REACH, RLIMS-P, SIGNOR, Sparser; PMID 23750008]
Tex14: Ser437 [PhosphoSite, SIGNOR; PMID 22405274]
Tnks: Thr931 [PhosphoSite, SIGNOR; PMID 21818122]; Ser980 [PhosphoSite, SIGNOR; PMID 21818122]
Top2a: Ser1333 [HPRD, PhosphoSite, REACH, SIGNOR, phosphoELM; PMID 18171681, 25328138]; Ser1521 [HPRD, PhosphoSite, REACH, SIGNOR, phosphoELM; PMID 18171681, 19098900, 25328138]
Topors: Ser718 [PhosphoSite, REACH, SIGNOR, Sparser, dbPTM; PMID 19473992, 19821153, 22018829, 22852086, 24265276, 24667170, 26899266, 30862113, 33670160]
Tp53bp1: Ser1615 [PhosphoSite, REACH, RLIMS-P, SIGNOR, Sparser; PMID 24703952, 25607646, 25789670]
Tp73: Thr24 [SIGNOR; PMID 18418051]
Tpt1: Ser46 [HPRD, KEA, NCI-PID, PhosphoNetworks, PhosphoSite, RLIMS-P, SIGNOR, Sparser, dbPTM, phosphoELM; PMID 12167714, 17287340, 18669648, 20068231, 21187478, 32232973]; Ser64 [HPRD, KEA, NCI-PID, PhosphoNetworks, PhosphoSite, SIGNOR, Sparser, dbPTM, phosphoELM; PMID 12167714]
Triobp: Thr459 [PhosphoSite]
Tsc1: Ser468 [PhosphoSite, REACH, RLIMS-P, Sparser; PMID 29559472, 35096832]; Ser580 [PhosphoSite]
Ttk: Thr12 [PhosphoSite, SIGNOR; PMID 26119734]; Thr32 [PhosphoSite, SIGNOR; PMID 26119734]; Ser38 [PhosphoSite, SIGNOR; PMID 26119734]; Thr47 [PhosphoSite, SIGNOR; PMID 26119734]; Ser214 [PhosphoSite, SIGNOR; PMID 26119734]; Ser333 [PhosphoSite, SIGNOR; PMID 26119734]; Ser345 [PhosphoSite, SIGNOR; PMID 26119734]; Ser362 [PhosphoSite, SIGNOR; PMID 26119734]
Vim: Ser56 [PhosphoSite, REACH, RLIMS-P, Sparser; PMID 27603133, 28390425, 32328567]; Ser83 [HPRD, PhosphoSite, REACH, RLIMS-P, SIGNOR, Sparser, phosphoELM; PMID 16260496, 18056432, 27603133, 28953239, 31040125, 31973707]; Thr327 [PhosphoSite]; Thr336 [PhosphoSite]; Ser339 [PhosphoSite]; Ser459 [PhosphoSite, REACH, RLIMS-P, Sparser; PMID 24196446, 34152688]
Wee1: Ser52 [SIGNOR; PMID 15070733, 15350223, 16085715]; Ser123 [NCI-PID, REACH, RLIMS-P, SIGNOR, Sparser; PMID 15070733, 15350223, 16085715, 19489726, 30067982]
Ybx1: Ser172 [SIGNOR; PMID 36805592]; Ser174 [SIGNOR; PMID 36805592]
Yy1: Thr39 [PhosphoSite, RLIMS-P, SIGNOR, Sparser; PMID 21253604, 22248053, 23226345]
Zmym2: Ser303 [PhosphoSite, SIGNOR; PMID 25855382]; Ser305 [PhosphoSite, SIGNOR; PMID 25855382]; Ser309 [PhosphoSite, SIGNOR; PMID 25855382]